# Styrene degradation - Neisseria macacae
KEGG pathway nmb00643
Organism: Neisseria macacae (Prokaryotes > Bacteria > Betaproteobacteria > Neisseria)
The steps and any description are KEGG's general ones. This genome's genes are matched to them by orthology.
Only part of this genome's gene assignments is listed here.
Class: Metabolism > Xenobiotics biodegradation and metabolism

[Reactions]
  Acrylamide => Acrylic acid. Acrylic acid + Ammonia <=> Acrylamide + H2O (R05551, EC 3.5.1.4). Catalysed by amidase: MON40_02105.
  2-Phenylacetamide => Phenylacetic acid. 2-Phenylacetamide + H2O <=> Phenylacetic acid + Ammonia (R02540, EC 3.5.1.4). Catalysed by amidase: MON40_02105.
